S-adenosyl-L-methionine biosynthesis in Desulforamulus profundi

Class: Amino-acid biosynthesis. Proteins placed by automatic annotation (unreviewed entries).

Sub-pathway: S-adenosyl-L-methionine from L-methionine
Step 1 of 1: methionine adenosyltransferase (EC 2.5.1.6). Genes: metK (P378_18265, A0A2C6MC72)
  L-methionine + ATP + H2O = S-adenosyl-L-methionine + phosphate + diphosphate [RHEA:21080]
